A KEGG organism pathway
Organism: Aequorivita ciconiae (Prokaryotes > Bacteria > Bacteroidota > Aequorivita)
Derived from the reference map by orthology, which does not show that the pathway is active here.

Genes:
- EI546_13590: Ku protein [K10979]
- EI546_00615: ATP-dependent DNA ligase [K01971; EC 6.5.1.1]
- ligD (EI546_03815): DNA ligase D [K01971; EC 6.5.1.1]
- ligD (EI546_13595): DNA ligase D [K01971; EC 6.5.1.1]

This pathway is Non-homologous end-joining - Aequorivita ciconiae.
KEGG pathway aev03450
Class: Genetic Information Processing > Replication and repair
